Propanoate metabolism - Staphylococcus pseudintermedius HKU10-03
KEGG pathway ssd00640
Organism: Staphylococcus pseudintermedius HKU10-03 (Prokaryotes > Bacteria > Bacilli > Staphylococcus)
Genes are placed on KEGG's reference pathway by orthology. The organism may not use every step.
Class: Metabolism > Carbohydrate metabolism

Reactions
* Oxaloacetate + Propanoyl-CoA <=> 2-Methylcitrate. 2-Methylcitrate + CoA <=> Propanoyl-CoA + Oxaloacetate + H2O (R00931, EC 2.3.3.5). Catalysed by 2-methylcitrate synthase: SPSINT_1453.
* (Z)-But-2-ene-1,2,3-tricarboxylate <=> (2S,3R)-3-Hydroxybutane-1,2,3-tricarboxylate. (2S,3R)-3-Hydroxybutane-1,2,3-tricarboxylate <=> (Z)-But-2-ene-1,2,3-tricarboxylate + H2O (R04425, EC 4.2.1.99). Catalysed by aconitate hydratase A / 2-methylisocitrate dehydratase: SPSINT_1079.
* Propanoyl-CoA <=> Propionyladenylate. Propionyladenylate + CoA <=> AMP + Propanoyl-CoA (R00926, EC 6.2.1.1). Catalysed by acetyl-CoA synthetase: SPSINT_1500.
* Propionyladenylate <=> Propanoate. ATP + Propanoate <=> Diphosphate + Propionyladenylate (R01354, EC 6.2.1.1). Catalysed by acetyl-CoA synthetase: SPSINT_1500.
* Propanoyl phosphate <=> Propanoyl-CoA. Propanoyl-CoA + Orthophosphate <=> Propanoyl phosphate + CoA (R00921, EC 2.3.1.8). Catalysed by phosphate acetyltransferase: SPSINT_0282.
* 2-Oxobutanoate <=> Propanoyl-CoA. 2-Oxobutanoate + CoA <=> Propanoyl-CoA + Formate (R06987, EC 2.3.1.54). Catalysed by formate C-acetyltransferase: SPSINT_2094.
* Thiamin diphosphate + 2-Oxobutanoate => 2-(alpha-Hydroxypropyl)thiamine diphosphate. 2-Oxobutanoate + Thiamin diphosphate <=> 2-(alpha-Hydroxypropyl)thiamine diphosphate + CO2 (R10996, EC 1.2.4.4). Catalysed by 2-oxoisovalerate dehydrogenase E1 component subunit alpha: SPSINT_1211; 2-oxoisovalerate dehydrogenase E1 component subunit beta: SPSINT_1210.
* 2-(alpha-Hydroxypropyl)thiamine diphosphate + Enzyme N6-(lipoyl)lysine <=> Enzyme N6-(S-propyldihydrolipoyl)lysine + Thiamin diphosphate (R10997, EC 1.2.4.4). Catalysed by 2-oxoisovalerate dehydrogenase E1 component subunit alpha: SPSINT_1211; 2-oxoisovalerate dehydrogenase E1 component subunit beta: SPSINT_1210.
* Enzyme N6-(S-propyldihydrolipoyl)lysine => Enzyme N6-(dihydrolipoyl)lysine + Propanoyl-CoA. Propanoyl-CoA + Enzyme N6-(dihydrolipoyl)lysine <=> CoA + Enzyme N6-(S-propyldihydrolipoyl)lysine (R10998, EC 2.3.1.168). Catalysed by 2-oxoisovalerate dehydrogenase E2 component (dihydrolipoyl transacylase): SPSINT_1209.
* Enzyme N6-(dihydrolipoyl)lysine => Enzyme N6-(lipoyl)lysine. Enzyme N6-(dihydrolipoyl)lysine + NAD+ <=> Enzyme N6-(lipoyl)lysine + NADH + H+ (R07618, EC 1.8.1.4). Catalysed by dihydrolipoyl dehydrogenase: SPSINT_0805, SPSINT_1212.
* Propanoate <=> Propanoyl-CoA. Acetyl-CoA + Propanoate <=> Acetate + Propanoyl-CoA (R00928, EC 2.8.3.1). Catalysed by propionate CoA-transferase: SPSINT_2290.
* Propanoate <=> Propanoyl phosphate. ATP + Propanoate <=> ADP + Propanoyl phosphate (R01353, EC 2.7.2.1). Catalysed by acetate kinase: SPSINT_1468.
* Propenoyl-CoA => Propanoyl-CoA. Propanoyl-CoA + NADP+ <=> Propenoyl-CoA + NADPH + H+ (R00919, EC 1.3.1.-). Catalysed by acrylyl-CoA reductase (NADPH): SPSINT_2043.
* Acetyl-CoA => Malonyl-CoA. ATP + Acetyl-CoA + HCO3- <=> ADP + Orthophosphate + Malonyl-CoA (R00742, EC 6.4.1.2). Catalysed by acetyl-CoA carboxylase, biotin carboxylase subunit: SPSINT_1223, SPSINT_1370; acetyl-CoA carboxylase carboxyl transferase subunit alpha: SPSINT_1456; acetyl-CoA carboxylase carboxyl transferase subunit beta: SPSINT_1457; acetyl-CoA carboxylase biotin carboxyl carrier protein: SPSINT_1224, SPSINT_1371.
* Succinate <=> Succinyl-CoA. ATP + Succinate + CoA <=> ADP + Orthophosphate + Succinyl-CoA (R00405, EC 6.2.1.5). Catalysed by succinyl-CoA synthetase alpha subunit: SPSINT_0974; succinyl-CoA synthetase beta subunit: SPSINT_0973.
* 2-Hydroxybutanoic acid <=> 2-Oxobutanoate. 2-Hydroxybutanoic acid + NAD+ <=> 2-Oxobutanoate + NADH + H+ (R01000, EC 1.1.1.27). Catalysed by L-lactate dehydrogenase: SPSINT_1529, SPSINT_2058, SPSINT_2348.
* (S)-Lactate <=> Lactoyl-CoA. Lactoyl-CoA + Propanoate <=> (S)-Lactate + Propanoyl-CoA (R01449, EC 2.8.3.1). Catalysed by propionate CoA-transferase: SPSINT_2290.
